L-leucine biosynthesis in Myroides pelagicus

Class: Amino-acid biosynthesis. Proteins placed by automatic annotation (unreviewed entries).

Sub-pathway: L-leucine from 3-methyl-2-oxobutanoate
Step 2 of 4: 3-isopropylmalate dehydratase (EC 4.2.1.33). Genes: leuC (GJV77_07755, A0A7K1GLP6), leuD (GJV77_07750, A0A7K1GLW7)
  (2R,3S)-3-isopropylmalate = (2S)-2-isopropylmalate [RHEA:32287]
Step 3 of 4: 3-isopropylmalate dehydrogenase (EC 1.1.1.85). Genes: leuB (GJV77_07745, A0A7K1GM45)
  (2R,3S)-3-isopropylmalate + NAD(+) = 4-methyl-2-oxopentanoate + CO2 + NADH [RHEA:32271]
Step 4 of 4: branched-chain-amino-acid transaminase (EC 2.6.1.42). Genes: GJV77_12040 (A0A7K1GPC8)
  L-isoleucine + 2-oxoglutarate = (S)-3-methyl-2-oxopentanoate + L-glutamate [RHEA:24801]
  L-valine + 2-oxoglutarate = 3-methyl-2-oxobutanoate + L-glutamate [RHEA:24813]
  L-leucine + 2-oxoglutarate = 4-methyl-2-oxopentanoate + L-glutamate [RHEA:18321]
